EMBL GEMs Roseospirillum parvum 930I: Vitamins and Cofactor Biosynthesis
Organism: Roseospirillum parvum 930I
6 reactions and 4 genes.
The model file names no subsystems; reactions are grouped by the subsystem or pathway that their identifiers have in BiGG, VMH, KEGG or MetaCyc, so a group may be only a fragment of its pathway.

1. Acyl Carrier Protein Synthase, EC 3.6.1.-
   Coenzyme A + H2O -> 2 H+ + Pantetheine 4'-phosphate + Adenosine 3',5'-bisphosphate  (cytosol)
   Genes: WP_092618001.1

2. Oxygen Independent coproporphyrinogen-III oxidase
   2 S-Adenosyl-L-methionine + Coproporphyrinogen III + 2 Nicotinamide adenine dinucleotide phosphate - reduced + 2 Ferredoxin (oxidized form 4:2) -> 2 CO2 + 2 5'-Deoxyadenosine + 2 H+ + 2 L-Methionine + 2 Nicotinamide adenine dinucleotide phosphate + Protoporphyrinogen IX + 2 Ferredoxin (reduced form 4:2)  (cytosol)
   Genes: WP_092620564.1

3. Hydroxymethylpyrimidine kinase (CTP)
   4-Amino-5-hydroxymethyl-2-methylpyrimidine + CTP -> 4-Amino-2-methyl-5-phosphomethylpyrimidine + CDP + H+  (cytosol)
   Genes: WP_092617419.1

4. Hydroxymethylpyrimidine kinase (UTP)
   4-Amino-5-hydroxymethyl-2-methylpyrimidine + UTP -> 4-Amino-2-methyl-5-phosphomethylpyrimidine + H+ + UDP  (cytosol)
   Genes: WP_092617419.1

5. Hydroxymethylpyrimidine kinase (GTP)
   4-Amino-5-hydroxymethyl-2-methylpyrimidine + GTP -> 4-Amino-2-methyl-5-phosphomethylpyrimidine + GDP + H+  (cytosol)
   Genes: WP_092617419.1

6. Phosphopantothenate-cysteine ligase, EC 6.3.2.5
   D-4'-Phosphopantothenate + CTP + L-Cysteine -> N-((R)-4-Phosphopantothenoyl)-L-cysteine + CDP + H+ + Phosphate  (cytosol)
   Genes: WP_092621898.1

Genes: WP_092618001.1, WP_092620564.1, WP_092617419.1, WP_092621898.1